Acinetobacter baumannii XH906

Carbohydrate-active enzymes of this genome, by CAZy family (locus or protein name [GenBank protein]).
Taxonomy ID: 470
Lineage: cellular organisms; Bacteria; Pseudomonadati; Pseudomonadota; Gammaproteobacteria; Moraxellales; Moraxellaceae; Acinetobacter; Acinetobacter calcoaceticus/baumannii complex
Glycoside Hydrolases (GH) in 15 proteins; GlycosylTransferases (GT) in 24 proteins; Carbohydrate Esterases (CE) in 4 proteins; Carbohydrate-Binding Modules (CBM) in 5 proteins

GH3 (1): CK824_16105 [AYC03120.1]
GH23 (4): CK824_17700 [AYC03408.1]; CK824_02435 [AYC00639.1]; CK824_04125 [AYC00930.1]; CK824_04145 [AYC00933.1]
GH23+CBM50+CBM50+CBM50+CBM50+CBM50+CBM50+CBM50+CBM50 (1): CK824_12575 [AYC02484.1]
GH25 (1): CK824_17655 [AYC03399.1]
GH103 (2): CK824_18605 [AYC03564.1]; CK824_05680 (MltB) [AYC01219.1]
GH108 (3): CK824_12700 [AYC03706.1]; CK824_12050 [AYC02388.1]; CK824_07430 [AYC01540.1]
GHnc (2): CK824_04590 [AYC01019.1]; CK824_05675 [AYC01218.1]
GT2 (9): CK824_18310 [AYC03513.1]; CK824_18320 [AYC03515.1]; CK824_16005 [AYC03101.1]; CK824_13520 (PgaC) [AYC02654.1]; CK824_06490 (PgaC) [AYC01366.1]; CK824_02845 [AYC00706.1]; CK824_04300 [AYC00963.1]; CK824_04800 [AYC01055.1]; CK824_06140 [AYC01300.1]
GT4 (4): CK824_16095 [AYC03118.1]; CK824_16415 [AYC03178.1]; CK824_18300 [AYC03511.1]; CK824_02850 [AYC00707.1]
GT19 (1): CK824_10215 [AYC02045.1]
GT20 (1): CK824_14705 (fragment) [AYC03724.1]
GT25 (1): CK824_02860 [AYC00709.1]
GT28 (1): CK824_00735 (MurG) [AYC00331.1]
GT30 (1): CK824_00855 [AYC00355.1]
GT51 (3): CK824_13270 (MtgA) [AYC02609.1]; CK824_01480 [AYC03598.1]; CK824_05865 (MrcB) [AYC01252.1]
GT119 (2): CK824_05685 [AYC01220.1]; CK824_17340 (FtsW) [AYC03342.1]
GT129 (1): CK824_18315 [AYC03514.1]
CE4 (2): CK824_00665 [AYC00317.1]; CK824_06485 (PgaB) [AYC01365.1]
CE4+GH153 (1): CK824_13525 (PgaB) [AYC02655.1]
CE11 (1): CK824_00765 [AYC00337.1]
CBM50 (4): CK824_17770 [AYC03416.1]; CK824_14620 [AYC02858.1]; CK824_05085 [AYC01112.1]; CK824_00595 [AYC00304.1]